# Fanconi anemia pathway - Gymnodraco acuticeps
KEGG pathway gacu03460
Organism: Gymnodraco acuticeps (Eukaryotes > Animals > Fishes > other Teleostei)
Projected from a reference pathway through KEGG orthologs, so not all of it need apply to this organism.
Class: Genetic Information Processing > Replication and repair

The Fanconi anemia pathway is required for the efficient repair of damaged DNA, especially interstrand cross-links (ICLs). DNA ICL is directly recognized by FANCM and associated proteins, that recruit the FA core complex. The FA core complex monoubiquitinates FANCD2 and FANCI. The monoubiquitinated FANCD2/FANCI becomes an active form and interacts with a series of DNA repair proteins and facilitates downstream repair pathways. Fanconi anemia is caused by mutations in one of at least 13 FA genes and is characterized by congenital growth abnormalities, bone marrow failure and cancer predisposition.

Interactions and regulation (reference wiring, genes placed by orthology)
* Key: -> activation, -| inhibition, => induced expression, =| repressed expression, --- binding, -+- dissociation, ..> indirect effect, -/- lost interaction, ... state change.
* The complex of atrip + atr phosphorylates fancm, 117539067 [FANCA], fancg and fanci
* fancm --- faap24; cenps/cenpx
* faap24 --- telo2
* telo2 -> atr
* atr phosphorylates 117544825 [BRCA1]
* the complex of usp1 + 117556653 [WDR48] -| fancl
* The complex of fancm + fancg + fancl + faap100 + 117539067 [FANCA] + fancb + ube2t + cenps/cenpx + fancc + faap24 + hes4/hes1/117545502 [HES1] + fance + fancf ubiquitinates fanci and fancd2
* fancd2 -> brca2; fan1
* brca2 -> rad51
* fan1 -> the complex of mlh1 + pms2
* the complex of blm + rmi1 + rmi2 + top3a/top3b --- fancm; rpa1 group (rpa1, rpa3, 117534433 [RFA1], 117557341 [RFA2], 117557681 [RFA2], 117559994 [RFA2])
* brip1 --- brca2
* brip1 -> the complex of mlh1 + pms2
* brca2 -> rad51c

Genes
* rev3l (117557152): DNA polymerase zeta catalytic subunit [K02350; EC 2.7.7.7]
* top3a (117534937): DNA topoisomerase 3-alpha isoform X1 [K03165; EC 5.6.2.1]
* top3b (117541217): DNA topoisomerase 3-beta-1 isoform X1 [K03165; EC 5.6.2.1]
* polh (117560871): DNA polymerase eta [K03509; EC 2.7.7.7]
* poli (117552034): DNA polymerase iota isoform X1 [K03510; EC 2.7.7.7]
* polk (117536714): DNA polymerase kappa [K03511; EC 2.7.7.7]
* rev1 (117544607): LOW QUALITY PROTEIN: DNA repair protein REV1 [K03515; EC 2.7.7.-]
* rad51 (117538642): DNA repair protein RAD51 homolog 1 isoform X1 [K04482]
* hes4 (117541940): hairy-related 9 isoform X1 [K06054]
* 117545502: transcription factor HES-1-like [K06054]
* hes1 (117547187): hairy-related 6 [K06054]
* atr (117558768): LOW QUALITY PROTEIN: serine/threonine-protein kinase ATR [K06640; EC 2.7.11.1]
* rpa1 (117533891): replication protein A 70 kDa DNA-binding subunit [K07466]
* 117534433: replication protein A 70 kDa DNA-binding subunit-like isoform X1 [K07466]
* mlh1 (117552605): DNA mismatch repair protein Mlh1 isoform X1 [K08734]
* brca2 (117540448): breast cancer type 2 susceptibility protein isoform X1 [K08775]
* 117550343: crossover junction endonuclease MUS81-like [K08991; EC 3.1.22.-]
* 117551889: crossover junction endonuclease MUS81-like [K08991; EC 3.1.22.-]
* 117551890: crossover junction endonuclease MUS81-like isoform X1 [K08991; EC 3.1.22.-]
* 117556907: crossover junction endonuclease MUS81-like [K08991; EC 3.1.22.-]
* 117559387: crossover junction endonuclease MUS81-like [K08991; EC 3.1.22.-]
* 117559397: crossover junction endonuclease MUS81-like [K08991; EC 3.1.22.-]
* slx4 (117561608): structure-specific endonuclease subunit SLX4 isoform X1 [K10484]
* 117544825: breast cancer type 1 susceptibility protein homolog isoform X1 [K10605; EC 2.3.2.27]
* fancl (117551380): E3 ubiquitin-protein ligase FANCL isoform X1 [K10606; EC 2.3.2.27]
* 117557341: LOW QUALITY PROTEIN: replication protein A 32 kDa subunit-like [K10739]
* 117557681: replication protein A 32 kDa subunit-like [K10739]
* 117559994: replication protein A 32 kDa subunit-like [K10739]
* rpa3 (117558048): replication protein A 14 kDa subunit [K10740]
* ercc4 (117546795): DNA repair endonuclease XPF [K10848; EC 3.1.-.-]
* ercc1 (117538372): DNA excision repair protein ERCC-1 [K10849]
* pms2 (117544945): mismatch repair endonuclease PMS2 [K10858]
* rad51c (117559423): DNA repair protein RAD51 homolog 3 isoform X1 [K10870]
* 117533408: LOW QUALITY PROTEIN: crossover junction endonuclease EME1-like [K10882; EC 3.1.22.-]
* 117539067: LOW QUALITY PROTEIN: Fanconi anemia group A protein-like [K10888]
* fancb (117544343): LOW QUALITY PROTEIN: Fanconi anemia group B protein [K10889]
* fancc (117558567): LOW QUALITY PROTEIN: Fanconi anemia group C protein [K10890]
* fancd2 (117551159): Fanconi anemia group D2 protein [K10891]
* fance (117541747): Fanconi anemia group E protein isoform X1 [K10892]
* fancf (117538809): Fanconi anemia group F protein [K10893]
* fancg (117546210): Fanconi anemia group G protein isoform X1 [K10894]
* fanci (117545711): Fanconi anemia group I protein isoform X1 [K10895]
* fancm (117556415): Fanconi anemia group M protein isoform X1 [K10896]
* faap24 (117546550): Fanconi anemia core complex-associated protein 24 [K10898]
* blm (117557659): Bloom syndrome protein homolog isoform X1 [K10901; EC 5.6.2.4]
* atrip (117539434): LOW QUALITY PROTEIN: ATR-interacting protein [K10905]
* rmi1 (117558636): recQ-mediated genome instability protein 1 [K10990]
* faap100 (117545150): Fanconi anemia core complex-associated protein 100 [K10993]
* telo2 (117545066): telomere length regulation protein TEL2 homolog [K11137]
* cenps (117548122): centromere protein S [K11511]
* usp1 (117542898): ubiquitin carboxyl-terminal hydrolase 1 isoform X1 [K11832; EC 3.4.19.12]
* ube2t (117542096): ubiquitin-conjugating enzyme E2 T [K13960; EC 2.3.2.23]
* slx1b (117551796): structure-specific endonuclease subunit SLX1 isoform X1 [K15078; EC 3.6.1.-]
* cenpx (117548306): centromere protein X [K15360]
* 117556653: WD repeat-containing protein 48 isoform X1 [K15361]
* brip1 (117556319): Fanconi anemia group J protein isoform X1 [K15362; EC 5.6.2.3]
* fan1 (117538860): fanconi-associated nuclease 1 [K15363; EC 3.1.21.-, 3.1.4.1]
* rmi2 (117548695): LOW QUALITY PROTEIN: recQ-mediated genome instability protein 2 [K15365]
* poln (117539188): DNA polymerase nu [K16618; EC 2.7.7.7]
